Organism: Drosophila pseudoobscura pseudoobscura. Proteins placed by automatic annotation (unreviewed entries).

Sub-pathway: S-adenosyl-L-methionine from L-methionine
Step 1 of 1: methionine adenosyltransferase (EC 2.5.1.6). Genes: Sam-S (Q29NR2)
  L-methionine + ATP + H2O = S-adenosyl-L-methionine + phosphate + diphosphate [RHEA:21080]

Pathway: S-adenosyl-L-methionine biosynthesis (amino-acid biosynthesis) in Drosophila pseudoobscura pseudoobscura.
